Organism: Paracidovorax anthurii. Proteins placed by automatic annotation (unreviewed entries).

Other members. Genes: opgD (AX018_1001175, A0A328ZKA7)

Pathway: osmoregulated periplasmic glucan (OPG) biosynthesis (glycan metabolism) in Paracidovorax anthurii.
